One subsystem of EMBL GEMs Tenacibaculum mesophilum DSM 13764, a genome-scale metabolic model of Tenacibaculum mesophilum DSM 13764: 3 reactions.
The model file names no subsystems; reactions are grouped by the subsystem or pathway that their identifiers have in BiGG, VMH, KEGG or MetaCyc, so a group may be only a fragment of its pathway.

- ATP + 9 CoA + 7 FAD + 8 H2O + 8 NAD+ + Octadecenoate (n-C18:1) → 9 Acetyl-CoA + AMP + 7 FADH2 + 8 H+ + 8 NADH + Diphosphate in the cytosol. FAO10, no gene assigned.
- ATP + 9 CoA + 8 FAD + 8 H2O + 8 NAD+ + Octadecanoate (n-C18:0) → 9 Acetyl-CoA + AMP + 8 FADH2 + 8 H+ + 8 NADH + Diphosphate in the cytosol. Fatty acid oxidation (octadecanoate), no gene assigned.
- Dodecanoate (n-C12:0) + 3 H+ + Malonyl-CoA + 2 NADPH → CO2 + CoA + H2O + 2 NADP+ + Tetradecanoate (n-C14:0) in the cytosol. Fatty acid synthase  n C140 (EC 2.3.1.85), no gene assigned.

Subsystem: Fatty Acid Metabolism